A KEGG organism pathway
Organism: Catenibacterium mitsuokai (Prokaryotes > Bacteria > other Bacillota > Catenibacterium)
Projected from a reference pathway through KEGG orthologs, so not all of it need apply to this organism.

Reactions
  L-Tyrosine <=> 3-(4-Hydroxyphenyl)pyruvate. L-Tyrosine + 2-Oxoglutarate <=> 3-(4-Hydroxyphenyl)pyruvate + L-Glutamate (R00734, EC 2.6.1.9). Catalysed by histidinol-phosphate aminotransferase: hisC (NQ499_02645).
  3,4-Dihydroxyphenylethyleneglycol <=> 3,4-Dihydroxymandelaldehyde. 3,4-Dihydroxyphenylethyleneglycol + NAD+ <=> 3,4-Dihydroxymandelaldehyde + NADH + H+ (R04880, EC 1.1.1.1). Catalysed by acetaldehyde dehydrogenase / alcohol dehydrogenase: adhE (NQ499_02950).

The pathway described above: Tyrosine metabolism - Catenibacterium mitsuokai
KEGG pathway cmit00350
Class: Metabolism > Amino acid metabolism
